Nicotinate and nicotinamide metabolism in unclassified Prevotella (metagenomic species pangenome msp_1824)
Subsystem of Gut microbiome atlas model msp_1824, a genome-scale metabolic model of unclassified Prevotella (metagenomic species pangenome msp_1824). It holds 14 reactions.
The model file names no subsystems; reactions are grouped by the subsystem or pathway that their identifiers have in BiGG, VMH, KEGG or MetaCyc, so a group may be only a fragment of its pathway.

reaction | equation | compartment | EC | gene rule | PMID
NAD+ phosphohydrolase | H2O + NAD → AMP + Nicotinamide ribonucleotide | cytosol | 3.6.1.22, 3.6.1.9 | - | -
ATP:nicotinamide-nucleotide adenylyltransferase | ATP + Nicotinamide ribonucleotide ⇌ NAD + PPi | cytosol | 2.7.7.1, 2.7.7.18 | - | -
Nicotinamide-D-ribonucleotide amidohydrolase | H2O + Nicotinamide ribonucleotide → NH3 + Nicotinate ribonucleotide | cytosol | 3.5.1.42 | - | -
ATP:nicotinamide-nucleotide adenylyltransferase | ATP + Nicotinate ribonucleotide ⇌ PPi + Deamido-NAD | cytosol | 2.7.7.1, 2.7.7.18 | - | -
Deamido-NAD+:L-glutamine amido-ligase (AMP-forming) | H2O + ATP + L-Glutamine + Deamido-NAD → NAD + PPi + AMP + L-Glutamate | cytosol | 6.3.5.1 | - | -
Deamino-NAD+ nucleotidohydrolase | H2O + Deamido-NAD → AMP + Nicotinate ribonucleotide | cytosol | 3.6.1.9, 3.6.1.22 | - | -
Nicotinate D-ribonucleotide phosphohydrolase | H2O + Nicotinate ribonucleotide → Phosphate + H+ + Nicotinate D-ribonucleoside | cytosol | 3.1.3.5 | - | -
Nicotinate D-ribonucleoside:orthophosphate ribosyltransferase | Phosphate + Nicotinate D-ribonucleoside ⇌ Niacin + Ribose 1-phosphate | cytosol | 2.4.2.1 | - | -
N-Ribosylnicotinamide:orthophosphate ribosyltransferase | Phosphate + N-Ribosylnicotinamide ⇌ Nicotinamide + Ribose 1-phosphate | cytosol | 2.4.2.1 | - | -
Nicotinate-nucleotide:pyrophosphate phosphoribosyltransferase | CO2 + PPi + Nicotinate ribonucleotide ⇌ 2 H+ + PRPP + Quinolinate | cytosol | 2.4.2.19 | - | -
Nicotinamide ribonucleotide phosphohydrolase | H2O + Nicotinamide ribonucleotide → Phosphate + H+ + N-Ribosylnicotinamide | cytosol | 3.1.3.5 | - | -
ATP:NAD+ 2'-phosphotransferase | ATP + NAD → NADP + ADP | cytosol | 2.7.1.23 | - | -
L-aspartate oxidase | O2 + L-Aspartate → H2O2 + H+ + Iminoaspartate | cytosol | 1.4.3.16 | - | -
quinolinate synthase | Glycerone-phosphate + Iminoaspartate → 2 H2O + Phosphate + H+ + Quinolinate | cytosol | 2.5.1.72 | - | -